Phenylalanine, tyrosine and tryptophan biosynthesis - Pseudomonas benzenivorans
KEGG pathway pbez00400
Organism: Pseudomonas benzenivorans (Prokaryotes > Bacteria > other Gammaproteobacteria > Pseudomonas)
Projected from a reference pathway through KEGG orthologs, so not all of it need apply to this organism.
Only part of this genome's gene assignments is listed here.
Class: Metabolism > Amino acid metabolism

## Shikimate pathway, phosphoenolpyruvate + erythrose-4P => chorismate (module M00022, complete in this genome)
Step 1: Phosphoenolpyruvate + D-Erythrose 4-phosphate => 2-Dehydro-3-deoxy-D-arabino-heptonate 7-phosphate. Reaction R01826.
Step 2: 2-Dehydro-3-deoxy-D-arabino-heptonate 7-phosphate => 3-Dehydroquinate. 2-Dehydro-3-deoxy-D-arabino-heptonate 7-phosphate <=> 3-Dehydroquinate + Orthophosphate (R03083, EC 4.2.3.4). Catalysed by 3-dehydroquinate synthase: aroB (SBP02_02110).
Step 3: 3-Dehydroquinate <=> 3-Dehydroshikimate. 3-Dehydroquinate <=> 3-Dehydroshikimate + H2O (R03084, EC 4.2.1.10). Catalysed by 3-dehydroquinate dehydratase II: aroQ (SBP02_02810).
Step 4: 3-Dehydroshikimate <=> Shikimate. Shikimate + NADP+ <=> 3-Dehydroshikimate + NADPH + H+ (R02413, EC 1.1.1.25). Catalysed by shikimate dehydrogenase: aroE (SBP02_20570).
Step 5: Shikimate => Shikimate 3-phosphate. ATP + Shikimate <=> ADP + Shikimate 3-phosphate (R02412, EC 2.7.1.71). Catalysed by shikimate kinase: aroK (SBP02_02105).
Step 6: Shikimate 3-phosphate <=> 5-O-(1-Carboxyvinyl)-3-phosphoshikimate. Reaction R03460.
Step 7: 5-O-(1-Carboxyvinyl)-3-phosphoshikimate => Chorismate. 5-O-(1-Carboxyvinyl)-3-phosphoshikimate <=> Chorismate + Orthophosphate (R01714, EC 4.2.3.5). Catalysed by chorismate synthase: aroC (SBP02_12240).

## Tryptophan biosynthesis, chorismate => tryptophan (module M00023, complete in this genome)
Step 1: Chorismate => Anthranilate. Chorismate + Ammonia <=> Anthranilate + Pyruvate + H2O (R00985, EC 4.1.3.27). Catalysed by anthranilate synthase component I: trpE (SBP02_18210). Alternatively: Chorismate + L-Glutamine <=> Anthranilate + Pyruvate + L-Glutamate (R00986, EC 4.1.3.27). Catalysed by anthranilate synthase component I: trpE.
Step 2: Anthranilate <=> N-(5-Phospho-D-ribosyl)anthranilate. Reaction R01073.
Step 3: N-(5-Phospho-D-ribosyl)anthranilate <=> 1-(2-Carboxyphenylamino)-1-deoxy-D-ribulose 5-phosphate. Reaction R03509.
Step 4: 1-(2-Carboxyphenylamino)-1-deoxy-D-ribulose 5-phosphate <=> Indoleglycerol phosphate. 1-(2-Carboxyphenylamino)-1-deoxy-D-ribulose 5-phosphate <=> Indoleglycerol phosphate + CO2 + H2O (R03508, EC 4.1.1.48). Catalysed by indole-3-glycerol phosphate synthase: trpC (SBP02_18195).
Step 5: Indoleglycerol phosphate <=> L-Tryptophan. L-Serine + Indoleglycerol phosphate <=> L-Tryptophan + D-Glyceraldehyde 3-phosphate + H2O (R02722, EC 4.2.1.20). Catalysed by tryptophan synthase alpha chain: trpA (SBP02_20515).

## Phenylalanine biosynthesis, chorismate => phenylpyruvate => phenylalanine (module M00024, complete in this genome)
Step 1: Chorismate <=> Prephenate (R01715, EC 5.4.99.5). Catalysed by chorismate mutase / prephenate dehydratase: pheA (SBP02_08435).
Step 2: Prephenate => Phenylpyruvate. Prephenate <=> Phenylpyruvate + H2O + CO2 (R01373, EC 4.2.1.51). Catalysed by chorismate mutase / prephenate dehydratase: pheA.
Step 3: Phenylpyruvate <=> L-Phenylalanine. L-Phenylalanine + 2-Oxoglutarate <=> Phenylpyruvate + L-Glutamate (R00694, EC 2.6.1.9). Catalysed by histidinol-phosphate aminotransferase: hisC (SBP02_08440), hisC (SBP02_16295).

## Further reactions
* 3-(4-Hydroxyphenyl)pyruvate <=> L-Tyrosine. L-Tyrosine + 2-Oxoglutarate <=> 3-(4-Hydroxyphenyl)pyruvate + L-Glutamate (R00734, EC 2.6.1.9). Catalysed by histidinol-phosphate aminotransferase: hisC.
* L-Arogenate => L-Phenylalanine. L-Arogenate <=> L-Phenylalanine + H2O + CO2 (R00691, EC 4.2.1.51). Catalysed by chorismate mutase / prephenate dehydratase: pheA.
* Indoleglycerol phosphate <=> Indole. Indoleglycerol phosphate <=> Indole + D-Glyceraldehyde 3-phosphate (R02340, EC 4.2.1.20). Catalysed by tryptophan synthase alpha chain: trpA.
* Indole => L-Tryptophan. L-Serine + Indole <=> L-Tryptophan + H2O (R00674, EC 4.2.1.20). Catalysed by tryptophan synthase alpha chain: trpA.
* L-Phenylalanine => L-Tyrosine. Tetrahydrobiopterin + L-Phenylalanine + Oxygen <=> Dihydrobiopterin + L-Tyrosine + H2O (R01795, EC 1.14.16.1). Catalysed by phenylalanine-4-hydroxylase: phhA (SBP02_09045).

## Modules complete in this genome
* Shikimate pathway, phosphoenolpyruvate + erythrose-4P => chorismate (M00022)
* Tryptophan biosynthesis, chorismate => tryptophan (M00023)
* Phenylalanine biosynthesis, chorismate => phenylpyruvate => phenylalanine (M00024)
